Acetoin degradation in Actinomadura physcomitrii

Class: Ketone degradation. Proteins placed by automatic annotation (unreviewed entries).

Other members. Genes: F8568_017270 (A0A6I4MEA0)
